Pathway: C5-Branched dibasic acid metabolism - Thalassomonas actiniarum
KEGG pathway tact00660
Organism: Thalassomonas actiniarum (Prokaryotes > Bacteria > other Gammaproteobacteria > Thalassomonas)
Genes are placed on KEGG's reference pathway by orthology. The organism may not use every step.
Class: Metabolism > Carbohydrate metabolism

Isoleucine biosynthesis, pyruvate => 2-oxobutanoate (module M00535, partly present)
(1) Pyruvate => (R)-2-Methylmalate. Reaction R07399. No gene is listed for this step.
(2) (R)-2-Methylmalate <=> 2-Methylmaleate. (R)-2-Methylmalate <=> 2-Methylmaleate + H2O (R03896, EC 4.2.1.35). Catalysed by 3-isopropylmalate/(R)-2-methylmalate dehydratase large subunit: leuC (SG35_006115); 3-isopropylmalate/(R)-2-methylmalate dehydratase small subunit: leuD (SG35_006110).
(3) 2-Methylmaleate <=> D-erythro-3-Methylmalate. 2-Methylmaleate + H2O <=> D-erythro-3-Methylmalate (R03898, EC 4.2.1.35). Catalysed by 3-isopropylmalate/(R)-2-methylmalate dehydratase large subunit: leuC; 3-isopropylmalate/(R)-2-methylmalate dehydratase small subunit: leuD.
(4) D-erythro-3-Methylmalate <=> 2-Oxobutanoate. 2-Oxobutanoate + CO2 + NADH + H+ <=> D-erythro-3-Methylmalate + NAD+ (R00994, EC 1.1.1.85). Catalysed by 3-isopropylmalate dehydrogenase: leuB (SG35_006120).

Further reactions
  Pyruvate => (S)-2-Acetolactate. (S)-2-Acetolactate + CO2 <=> 2 Pyruvate (R00226, EC 2.2.1.6). Catalysed by acetolactate synthase I/II/III large subunit: SG35_017715, SG35_027815, SG35_031840, SG35_011195, SG35_011315; acetolactate synthase I/III small subunit: ilvN (SG35_011190); acetolactate synthase II small subunit: ilvM (SG35_027810).
  Itaconate <=> Itaconyl-CoA. ATP + Itaconate + CoA <=> ADP + Orthophosphate + Itaconyl-CoA (R02404, EC 6.2.1.5). Catalysed by succinyl-CoA synthetase alpha subunit: sucD (SG35_019970); succinyl-CoA synthetase beta subunit: sucC (SG35_019975).
